Organism: Trochodendron aralioides
Source: MapMan bin assignment (PLAZA 5.0)

Genes assigned to this bin (3):
- TAR628G0421
- TAR628G1286
- TAR628G1367

MapMan bin: Cellular respiration > oxidative phosphorylation > cytochrome c oxidase complex > accessory assembly components > component SURF1
Identifier: 2.4.5.2.8
Parent bin: Cellular respiration > oxidative phosphorylation > cytochrome c oxidase complex > accessory assembly components
